5-phospho-alpha-D-ribose 1-diphosphate biosynthesis in Paracoccus yeei

Class: Metabolic intermediate biosynthesis. Proteins placed by automatic annotation (unreviewed entries).

Sub-pathway: 5-phospho-alpha-D-ribose 1-diphosphate from D-ribose 5-phosphate (route I)
Step 1 of 1: ribose-phosphate diphosphokinase (EC 2.7.6.1). Genes: prs (A6J80_05855, A0A1V0GQK6)
  D-ribose 5-phosphate + ATP = 5-phospho-alpha-D-ribose 1-diphosphate + AMP + H(+) [RHEA:15609]

Not placed at a step:
Member: phosphopentomutase (EC 5.4.2.7). Genes: deoB (A6J80_15590, A0A1V0GUU9)
  alpha-D-ribose 1-phosphate = D-ribose 5-phosphate [RHEA:18793]
  2-deoxy-alpha-D-ribose 1-phosphate = 2-deoxy-D-ribose 5-phosphate [RHEA:27658]
